Cdc42ep3
Organism: Mus musculus (translated from human by orthology)
Identifier: Q9CQC5
Protein name: Cdc42 effector protein 3

Regulation collected from pathway and interaction resources:
Ar (Androgen receptor) regulates transcription of Cdc42ep3 [HTRIdb; PMID 20610535]
Foxp3 (Forkhead box protein P3) regulates transcription of Cdc42ep3 [HTRIdb; PMID 20554955]
Binding partners, no direction known: Cdc42 [HINT, HPRD, Lit-BM-17, SPIKE; PMID 10490598, 31478661, 9535835, 20936779, 16189514]; Cdc42ep3 [HINT, HPRD; PMID 10490598, 16189514]; Rhoq [HPRD, Lit-BM-17; PMID 10490598]; Umps [HPRD, SPIKE; PMID 16169070]